Pathway: Sulfur metabolism - Mycolicibacterium flavescens
KEGG pathway mflv00920
Organism: Mycolicibacterium flavescens (Prokaryotes > Bacteria > Actinomycetota > Mycolicibacterium)
Genes are placed on KEGG's reference pathway by orthology. The organism may not use every step.
Class: Metabolism > Energy metabolism

Assimilatory sulfate reduction, sulfate => H2S (module M00176, complete in this genome)
(1) Sulfate <=> Adenylyl sulfate. ATP + Sulfate <=> Diphosphate + Adenylyl sulfate (R00529, EC 2.7.7.4). Catalysed by bifunctional enzyme CysN/CysC: cysNC (NCTC10271_01317); sulfate adenylyltransferase subunit 2: cysD (NCTC10271_01316).
(2) Adenylyl sulfate => 3'-Phosphoadenylyl sulfate. ATP + Adenylyl sulfate <=> ADP + 3'-Phosphoadenylyl sulfate (R00509, EC 2.7.1.25). Catalysed by bifunctional enzyme CysN/CysC: cysNC.
(3) 3'-Phosphoadenylyl sulfate => Sulfite. Thioredoxin + 3'-Phosphoadenylyl sulfate <=> Thioredoxin disulfide + Sulfite + Adenosine 3',5'-bisphosphate (R02021, EC 1.8.4.8). Catalysed by phosphoadenosine phosphosulfate reductase: cysH (NCTC10271_01755).
(4) Sulfite <=> Hydrogen sulfide. Hydrogen sulfide + 3 NADP+ + 3 H2O <=> Sulfite + 3 NADPH + 3 H+ (R00858, EC 1.8.1.2). Catalysed by sulfite reductase (NADPH) flavoprotein alpha-component: narB (NCTC10271_02050). Alternatively: Hydrogen sulfide + 6 Oxidized ferredoxin + 3 H2O <=> Sulfite + 6 Reduced ferredoxin + 6 H+ (R00859, EC 1.8.7.1). Catalysed by sulfite reductase (ferredoxin): sir (NCTC10271_01756).

Further reactions
O-Acetyl-L-serine + Hydrogen sulfide => L-Cysteine. O-Acetyl-L-serine + Hydrogen sulfide <=> L-Cysteine + Acetate (R00897, EC 2.5.1.47). Catalysed by cysteine synthase: cysK_1 (NCTC10271_00354).
3'-Phosphoadenylyl sulfate => Adenylyl sulfate. 3'-Phosphoadenylyl sulfate + H2O <=> Adenylyl sulfate + Orthophosphate (R00508, EC 3.1.3.7). Catalysed by 3'(2'), 5'-bisphosphate nucleotidase: cysQ_1 (NCTC10271_01318), cysQ_2 (NCTC10271_02065); bifunctional oligoribonuclease and PAP phosphatase NrnA: nrnA (NCTC10271_03206).
O-Succinyl-L-homoserine + Hydrogen sulfide => Succinate + L-Homocysteine. O-Succinyl-L-homoserine + Hydrogen sulfide <=> L-Homocysteine + Succinate (R01288, EC 2.5.1.48, 2.5.1.-). Catalysed by cystathionine gamma-synthase: metB (NCTC10271_01074); O-succinylhomoserine sulfhydrylase: metZ (NCTC10271_04623).
Thiosulfate => Sulfite. Thiosulfate + Cyanide ion <=> Sulfite + Thiocyanate (R01931, EC 2.8.1.1). Catalysed by thiosulfate/3-mercaptopyruvate sulfurtransferase: sseA_2 (NCTC10271_04207), NCTC10271_00662, sseA_1 (NCTC10271_03881).
L-Homoserine => O-Succinyl-L-homoserine. Succinyl-CoA + L-Homoserine <=> CoA + O-Succinyl-L-homoserine (R01777, EC 2.3.1.46). Catalysed by homoserine O-acetyltransferase/O-succinyltransferase: metX (NCTC10271_03961).
Alkanesulfonate => Sulfite. Alkanesulfonate + Reduced FMN + Oxygen <=> Aldehyde + FMN + Sulfite + H2O (R07210, EC 1.14.14.5). Catalysed by FMN reductase: azo1 (NCTC10271_01478); alkanesulfonate monooxygenase: ssuD_2 (NCTC10271_02148).
Dimethyl sulfone => Methanesulfonic acid. Dimethyl sulfone + 2 Reduced FMN + 2 Oxygen <=> Methanesulfonic acid + Formaldehyde + 2 FMN + 2 H2O (R10203, EC 1.14.14.35). Catalysed by dimethylsulfone monooxygenase: rutA_5 (NCTC10271_00898).
Methanesulfonic acid => Sulfite. Methanesulfonic acid + Reduced FMN + Oxygen <=> FMN + Sulfite + H2O + Formaldehyde (R10206, EC 1.14.14.34, 1.14.14.5). Catalysed by FMN reductase: azo1; alkanesulfonate monooxygenase: ssuD_2.

Other genes on the map
sbp (NCTC10271_01749): sulfate/thiosulfate-binding protein [K23163]
cysW_1 (NCTC10271_01750): sulfate ABC transporter, permease protein CysT [K02046]
cysW_2 (NCTC10271_01751): sulfate ABC transporter, permease protein CysW [K02047]
cysA (NCTC10271_01752): sulfate ABC transporter ATP-binding protein [K02045; EC 7.3.2.3]
ssuA (NCTC10271_02147): ABC transporter, substrate-binding protein, aliphatic sulfonates family [K15553]
ssuC (NCTC10271_02145): nitrate/sulfonate/bicarbonate ABC transporter permease [K15554]
ssuB (NCTC10271_02146): nitrate/sulfonate/bicarbonate ABC transporter ATPase [K15555; EC 7.6.2.14]

Modules complete in this genome
Assimilatory sulfate reduction, sulfate => H2S (M00176)
